Organism: Tursiops truncatus. Proteins placed by automatic annotation (unreviewed entries).

Member: very-long-chain 3-oxoacyl-CoA synthase (EC 2.3.1.199). Genes: ELOVL2 (A0A6J3RYB5)
  a very-long-chain acyl-CoA + malonyl-CoA + H(+) = a very-long-chain 3-oxoacyl-CoA + CO2 + CoA [RHEA:32727]
Member: very-long-chain 3-oxoacyl-CoA synthase (EC 2.3.1.199). Genes: ELOVL5 (A0A2U4CIQ3)
  a very-long-chain acyl-CoA + malonyl-CoA + H(+) = a very-long-chain 3-oxoacyl-CoA + CO2 + CoA [RHEA:32727]
  (5Z,8Z,11Z,14Z)-eicosatetraenoyl-CoA + malonyl-CoA + H(+) = (7Z,10Z,13Z,16Z)-3-oxodocosatetraenoyl-CoA + CO2 + CoA [RHEA:36475]
  (9Z,12Z)-octadecadienoyl-CoA + malonyl-CoA + H(+) = (11Z,14Z)-3-oxoicosa-11,14-dienoyl-CoA + CO2 + CoA [RHEA:36503]
  (9Z,12Z,15Z)-octadecatrienoyl-CoA + malonyl-CoA + H(+) = (11Z,14Z,17Z)-3-oxoeicosatrienoyl-CoA + CO2 + CoA [RHEA:36523]
  (9Z)-octadecenoyl-CoA + malonyl-CoA + H(+) = 3-oxo-(11Z)-eicosenoyl-CoA + CO2 + CoA [RHEA:36511]
  (6Z,9Z,12Z,15Z)-octadecatetraenoyl-CoA + malonyl-CoA + H(+) = 3-oxo-(8Z,11Z,14Z,17Z)-eicosatetraenoyl-CoA + CO2 + CoA [RHEA:35391]
  (6Z,9Z,12Z)-octadecatrienoyl-CoA + malonyl-CoA + H(+) = 3-oxo-(8Z,11Z,14Z)-eicosatrienoyl-CoA + CO2 + CoA [RHEA:35379]
  (11Z)-octadecenoyl-CoA + malonyl-CoA + H(+) = 3-oxo-(13Z)-eicosenoyl-CoA + CO2 + CoA [RHEA:39679]
  (9Z)-hexadecenoyl-CoA + malonyl-CoA + H(+) = 3-oxo-(11Z)-octadecenoyl-CoA + CO2 + CoA [RHEA:39675]
Member: acyl-CoA (8-3)-desaturase (EC 1.14.19.44). Genes: FADS1 (A0A6J3RQ53)
  (8Z,11Z,14Z,17Z)-eicosatetraenoyl-CoA + 2 Fe(II)-[cytochrome b5] + O2 + 2 H(+) = (5Z,8Z,11Z,14Z,17Z)-eicosapentaenoyl-CoA + 2 Fe(III)-[cytochrome b5] + 2 H2O [RHEA:46420]
  (8Z,11Z,14Z)-eicosatrienoyl-CoA + 2 Fe(II)-[cytochrome b5] + O2 + 2 H(+) = (5Z,8Z,11Z,14Z)-eicosatetraenoyl-CoA + 2 Fe(III)-[cytochrome b5] + 2 H2O [RHEA:46424]
  (11E)-octadecenoyl-CoA + 2 Fe(II)-[cytochrome b5] + O2 + 2 H(+) = (5Z,11E)-octadecadienoyl-CoA + 2 Fe(III)-[cytochrome b5] + 2 H2O [RHEA:46060]
Member: acyl-CoA 6-desaturase (EC 1.14.19.3). Genes: FADS2 (A0A6J3RQR0)
  (9Z,12Z)-octadecadienoyl-CoA + 2 Fe(II)-[cytochrome b5] + O2 + 2 H(+) = (6Z,9Z,12Z)-octadecatrienoyl-CoA + 2 Fe(III)-[cytochrome b5] + 2 H2O [RHEA:47140]
  (9Z,12Z,15Z)-octadecatrienoyl-CoA + 2 Fe(II)-[cytochrome b5] + O2 + 2 H(+) = (6Z,9Z,12Z,15Z)-octadecatetraenoyl-CoA + 2 Fe(III)-[cytochrome b5] + 2 H2O [RHEA:47144]
  (9Z,12Z,15Z,18Z,21Z)-tetracosapentaenoyl-CoA + 2 Fe(II)-[cytochrome b5] + O2 + 2 H(+) = (6Z,9Z,12Z,15Z,18Z,21Z)-tetracosahexaenoyl-CoA + 2 Fe(III)-[cytochrome b5] + 2 H2O [RHEA:36999]
  (11Z,14Z,17Z)-eicosatrienoyl-CoA + 2 Fe(II)-[cytochrome b5] + O2 + 2 H(+) = (8Z,11Z,14Z,17Z)-eicosatetraenoyl-CoA + 2 Fe(III)-[cytochrome b5] + 2 H2O [RHEA:39571]
  (11Z,14Z)-eicosadienoyl-CoA + 2 Fe(II)-[cytochrome b5] + O2 + 2 H(+) = (8Z,11Z,14Z)-eicosatrienoyl-CoA + 2 Fe(III)-[cytochrome b5] + 2 H2O [RHEA:39567]
  (11E)-octadecenoyl-CoA + 2 Fe(II)-[cytochrome b5] + O2 + 2 H(+) = (6Z,11E)-octadecadienoyl-CoA + 2 Fe(III)-[cytochrome b5] + 2 H2O [RHEA:46064]
Member: acyl-CoA 6-desaturase (EC 1.14.19.3). Genes: FADS2 (A0A6J3RQ21)
  (9Z,12Z,15Z)-octadecatrienoyl-CoA + 2 Fe(II)-[cytochrome b5] + O2 + 2 H(+) = (6Z,9Z,12Z,15Z)-octadecatetraenoyl-CoA + 2 Fe(III)-[cytochrome b5] + 2 H2O [RHEA:47144]
  (9Z,12Z)-octadecadienoyl-CoA + 2 Fe(II)-[cytochrome b5] + O2 + 2 H(+) = (6Z,9Z,12Z)-octadecatrienoyl-CoA + 2 Fe(III)-[cytochrome b5] + 2 H2O [RHEA:47140]
  (11Z,14Z,17Z)-eicosatrienoyl-CoA + 2 Fe(II)-[cytochrome b5] + O2 + 2 H(+) = (8Z,11Z,14Z,17Z)-eicosatetraenoyl-CoA + 2 Fe(III)-[cytochrome b5] + 2 H2O [RHEA:39571]
  (11E)-octadecenoyl-CoA + 2 Fe(II)-[cytochrome b5] + O2 + 2 H(+) = (6Z,11E)-octadecadienoyl-CoA + 2 Fe(III)-[cytochrome b5] + 2 H2O [RHEA:46064]
  (11Z,14Z)-eicosadienoyl-CoA + 2 Fe(II)-[cytochrome b5] + O2 + 2 H(+) = (8Z,11Z,14Z)-eicosatrienoyl-CoA + 2 Fe(III)-[cytochrome b5] + 2 H2O [RHEA:39567]
  (9Z,12Z,15Z,18Z,21Z)-tetracosapentaenoyl-CoA + 2 Fe(II)-[cytochrome b5] + O2 + 2 H(+) = (6Z,9Z,12Z,15Z,18Z,21Z)-tetracosahexaenoyl-CoA + 2 Fe(III)-[cytochrome b5] + 2 H2O [RHEA:36999]
Other members. Genes: FADS3 (A0A6J3RPM4)

Pathway: polyunsaturated fatty acid biosynthesis (lipid metabolism) in Tursiops truncatus.
